L-lysine degradation via saccharopine pathway in Marisediminitalea lipolytica

Class: Amino-acid degradation. Proteins placed by automatic annotation (unreviewed entries).

Sub-pathway: glutaryl-CoA from L-lysine
Step 6 of 6: dihydrolipoyllysine-residue succinyltransferase (EC 2.3.1.61). Genes: BFC17_16175 (A0A1E8FH66)
  N(6)-[(R)-dihydrolipoyl]-L-lysyl-[protein] + succinyl-CoA = N(6)-[(R)-S(8)-succinyldihydrolipoyl]-L-lysyl-[protein] + CoA [RHEA:15213]
